DTTP biosynthesis in Idiomarina ramblicola

Class: Pyrimidine metabolism. Proteins placed by automatic annotation (unreviewed entries).

Member: thymidylate synthase (EC 2.1.1.45). Genes: thyA (CWI78_04715, A0A432Z1P7)
  dUMP + (6R)-5,10-methylene-5,6,7,8-tetrahydrofolate = 7,8-dihydrofolate + dTMP [RHEA:12104]
